Purine and Pyrimidine Biosynthesis in Desulfotomaculum geothermicum DSM 3669
Subsystem of EMBL GEMs Desulfotomaculum geothermicum DSM 3669, a genome-scale metabolic model of Desulfotomaculum geothermicum DSM 3669. It holds 22 reactions and 24 genes.
The model file names no subsystems; reactions are grouped by the subsystem or pathway that their identifiers have in BiGG, VMH, KEGG or MetaCyc, so a group may be only a fragment of its pathway.

1. Adenylosuccinate synthase (ADSS), EC 6.3.4.4
   L-Aspartate + GTP + IMP → N6-(1,2-Dicarboxyethyl)-AMP + GDP + 2 H+ + Phosphate  (cytosol)
   Genes: WP_092485452.1

2. Adenylsuccinate lyase (ADSL1r), EC 4.3.2.2
   N6-(1,2-Dicarboxyethyl)-AMP ⇌ AMP + Fumarate  (cytosol)
   Genes: WP_092481806.1

3. Adenylosuccinate lyase (ADSL2r), EC 4.3.2.2
   (S)-2-[5-Amino-1-(5-phospho-D-ribosyl)imidazole-4-carboxamido]succinate ⇌ 5-Amino-1-(5-Phospho-D-ribosyl)imidazole-4-carboxamide + Fumarate  (cytosol)
   Genes: WP_092481806.1

4. Phosphoribosylaminoimidazolecarboxamide formyltransferase (AICART), EC 2.1.2.3
   10-Formyltetrahydrofolate + 5-Amino-1-(5-Phospho-D-ribosyl)imidazole-4-carboxamide ⇌ 5-Formamido-1-(5-phospho-D-ribosyl)imidazole-4-carboxamide + 5,6,7,8-Tetrahydrofolate  (cytosol)
   Genes: WP_092481810.1

5. IMP cyclohydrolase (IMPC), EC 3.5.4.10
   H2O + IMP ⇌ 5-Formamido-1-(5-phospho-D-ribosyl)imidazole-4-carboxamide  (cytosol)
   Genes: WP_092481810.1

6. Phosphoribosylglycinamide formyltransferase (GARFT), EC 2.1.2.2
   10-Formyltetrahydrofolate + N1-(5-Phospho-D-ribosyl)glycinamide ⇌ N2-Formyl-N1-(5-phospho-D-ribosyl)glycinamide + H+ + 5,6,7,8-Tetrahydrofolate  (cytosol)
   Genes: WP_092481809.1

7. Phosphoribosylformylglycinamidine synthase (PRFGS), EC 6.3.5.3
   ATP + N2-Formyl-N1-(5-phospho-D-ribosyl)glycinamide + L-Glutamine + H2O → ADP + 2-(Formamido)-N1-(5-phospho-D-ribosyl)acetamidine + L-Glutamate + H+ + Phosphate  (cytosol)
   Genes: WP_092484710.1 and WP_092484713.1

8. Phosphoribosylaminoimidazole synthase (PRAIS), EC 6.3.3.1
   ATP + 2-(Formamido)-N1-(5-phospho-D-ribosyl)acetamidine → ADP + 5-amino-1-(5-phospho-D-ribosyl)imidazole + 2 H+ + Phosphate  (cytosol)
   Genes: WP_092481808.1

9. Phosphoribosylaminoimidazole carboxylase (AIRC2), EC 6.3.4.18
   5-amino-1-(5-phospho-D-ribosyl)imidazole + ATP + Bicarbonate → 5-phosphoribosyl-5-carboxyaminoimidazole + ADP + H+ + Phosphate  (cytosol)
   Genes: WP_092483698.1

10. Phosphoribosylaminoimidazole carboxylase (mutase rxn) (AIRC3), EC 5.4.99.18
   5-amino-1-(5-phospho-D-ribosyl)imidazole-4-carboxylate ⇌ 5-phosphoribosyl-5-carboxyaminoimidazole  (cytosol)
   Genes: WP_092483698.1

11. Aspartate carbamoyltransferase (ASPCT), EC 2.1.3.2
   L-Aspartate + Carbamoyl phosphate → N-Carbamoyl-L-aspartate + H+ + Phosphate  (cytosol)
   Genes: WP_092483213.1

12. Dihydroorotase (DHORTS), EC 3.5.2.3
   (S)-Dihydroorotate + H2O ⇌ N-Carbamoyl-L-aspartate + H+  (cytosol)
   Genes: WP_092483172.1 or WP_092483537.1

13. CTP synthase (glutamine) (CTPS2), EC 6.3.4.2
   ATP + L-Glutamine + H2O + UTP → ADP + CTP + L-Glutamate + 2 H+ + Phosphate  (cytosol)
   Genes: WP_092481932.1

14. Dihydroorotic acid (menaquinone-8) (DHORD5)
   (S)-Dihydroorotate + Menaquinone 8 → Menaquinol 8 + Orotate  (cytosol)
   Genes: WP_092483164.1 and WP_092483165.1

15. Orotate phosphoribosyltransferase (ORPT), EC 2.4.2.10
   Orotidine 5'-phosphate + Diphosphate ⇌ Orotate + 5-Phospho-alpha-D-ribose 1-diphosphate  (cytosol)
   Genes: WP_092483652.1

16. Glutamine phosphoribosyldiphosphate amidotransferase (GLUPRT), EC 2.4.2.14
   L-Glutamine + H2O + 5-Phospho-alpha-D-ribose 1-diphosphate → L-Glutamate + Diphosphate + 5-Phospho-beta-D-ribosylamine  (cytosol)
   Genes: WP_092481859.1

17. Phosphoribosylglycinamide synthase (PRAGSr), EC 6.3.4.13
   ATP + Glycine + 5-Phospho-beta-D-ribosylamine ⇌ ADP + N1-(5-Phospho-D-ribosyl)glycinamide + H+ + Phosphate  (cytosol)
   Genes: WP_092481811.1

18. IMP dehydrogenase (IMPD), EC 1.1.1.205
   H2O + IMP + Nicotinamide adenine dinucleotide → H+ + Nicotinamide adenine dinucleotide - reduced + Xanthosine 5'-phosphate  (cytosol)
   Genes: WP_092482538.1 or WP_092482664.1 or WP_092483527.1

19. GMP synthase (GMPS2), EC 6.3.5.2
   ATP + L-Glutamine + H2O + Xanthosine 5'-phosphate → AMP + L-Glutamate + GMP + 2 H+ + Diphosphate  (cytosol)
   Genes: WP_092481858.1

20. Guanylate kinase  GMPdATP (GK2), EC 2.7.4.8
   DATP + GMP ⇌ DADP + GDP  (cytosol)
   Genes: WP_092483099.1

21. Orotidine-5'-phosphate decarboxylase (OMPDC), EC 4.1.1.23
   H+ + Orotidine 5'-phosphate → CO2 + UMP  (cytosol)
   Genes: WP_092484228.1

22. Phosphoribosylaminoimidazolesuccinocarboxamide synthase (PRASCSi), EC 6.3.2.6
   5-amino-1-(5-phospho-D-ribosyl)imidazole-4-carboxylate + L-Aspartate + ATP → (S)-2-[5-Amino-1-(5-phospho-D-ribosyl)imidazole-4-carboxamido]succinate + ADP + H+ + Phosphate  (cytosol)
   Genes: WP_092481807.1

Genes: WP_092481806.1, WP_092485452.1, WP_092481810.1, WP_092483698.1, WP_092483213.1, WP_092481932.1, WP_092483164.1, WP_092483165.1, WP_092483172.1, WP_092483537.1, WP_092481809.1, WP_092483099.1, WP_092481859.1, WP_092481858.1, WP_092482538.1, WP_092482664.1, WP_092483527.1, WP_092484228.1, WP_092483652.1, WP_092481811.1, WP_092481808.1, WP_092481807.1, WP_092484710.1, WP_092484713.1